L-tryptophan biosynthesis in Thermoanaerobacterium saccharolyticum JW/SL-YS485

Class: Amino-acid biosynthesis. Proteins placed by automatic annotation (unreviewed entries).

Sub-pathway: L-tryptophan from chorismate
Step 1 of 5: anthranilate synthase (EC 4.1.3.27). Genes: trpE (Tsac_2015, I3VWX4)
  chorismate + L-glutamine = anthranilate + pyruvate + L-glutamate + H(+) [RHEA:21732]
Step 2 of 5: anthranilate phosphoribosyltransferase (EC 2.4.2.18). Genes: trpD (Tsac_2013, I3VWX2)
  N-(5-phospho-beta-D-ribosyl)anthranilate + diphosphate = 5-phospho-alpha-D-ribose 1-diphosphate + anthranilate [RHEA:11768]
Step 3 of 5: phosphoribosylanthranilate isomerase (EC 5.3.1.24). Genes: trpF (Tsac_2011, I3VWX0)
  N-(5-phospho-beta-D-ribosyl)anthranilate = 1-(2-carboxyphenylamino)-1-deoxy-D-ribulose 5-phosphate [RHEA:21540]
Step 4 of 5: indole-3-glycerol-phosphate synthase (EC 4.1.1.48). Genes: trpC (Tsac_2012, I3VWX1)
  1-(2-carboxyphenylamino)-1-deoxy-D-ribulose 5-phosphate + H(+) = (1S,2R)-1-C-(indol-3-yl)glycerol 3-phosphate + CO2 + H2O [RHEA:23476]
Step 5 of 5: tryptophan synthase (EC 4.2.1.20). Genes: trpA (Tsac_2009, I3VWW8), trpB (Tsac_2010, I3VWW9)
  (1S,2R)-1-C-(indol-3-yl)glycerol 3-phosphate + L-serine = D-glyceraldehyde 3-phosphate + L-tryptophan + H2O [RHEA:10532]
